Other glycan degradation - Jatropha curcas (Barbados nut)
KEGG pathway jcu00511
Organism: Jatropha curcas (Barbados nut) (Eukaryotes > Plants > Eudicots > Spurge family)
The steps and any description are KEGG's general ones. This genome's genes are matched to them by orthology.
Class: Metabolism > Glycan biosynthesis and metabolism

[Genes]
105631224: beta-galactosidase [K01190; EC 3.2.1.23]
BGAL17 (105631450): beta-galactosidase 17 [K12309; EC 3.2.1.23]
HEXO1 (105634666): beta-hexosaminidase 1 [K12373; EC 3.2.1.52]
HEXO2 (105650313): LOW QUALITY PROTEIN: beta-hexosaminidase 2 [K12373; EC 3.2.1.52]
HEXO3 (105639447): beta-hexosaminidase 3 [K12373; EC 3.2.1.52]
105628959: alpha-mannosidase [K01191; EC 3.2.1.24]
105630210: probable alpha-mannosidase At5g13980 [K01191; EC 3.2.1.24]
105630211: alpha-mannosidase At3g26720 isoform X1 [K01191; EC 3.2.1.24]
105648721: probable alpha-mannosidase At5g13980 [K01191; EC 3.2.1.24]
105645715: cytosolic endo-beta-N-acetylglucosaminidase 1 isoform X1 [K01227; EC 3.2.1.96]
110008634: cytosolic endo-beta-N-acetylglucosaminidase 1-like [K01227; EC 3.2.1.96]
FUC1 (105628029): alpha-L-fucosidase 1 [K01206; EC 3.2.1.51]
105648552: alpha-L-fucosidase 1 [K01206; EC 3.2.1.51]
105650683: alpha-L-fucosidase 2 isoform X1 [K15923; EC 3.2.1.51]
105650701: alpha-L-fucosidase 2 [K15923; EC 3.2.1.51]
105648639: probable isoaspartyl peptidase/L-asparaginase 3 isoform X1 [K01444; EC 3.5.1.26]
105629693: non-lysosomal glucosylceramidase [K17108; EC 3.2.1.45]
105633196: non-lysosomal glucosylceramidase [K17108; EC 3.2.1.45]
105638041: non-lysosomal glucosylceramidase isoform X2 [K17108; EC 3.2.1.45]
